Adenosylcobalamin biosynthesis in Flavobacterium aciduliphilum

Class: Cofactor biosynthesis. Proteins placed by automatic annotation (unreviewed entries).

Sub-pathway: adenosylcobalamin from cob(II)yrinate a,c-diamide
Step 2 of 7: corrinoid adenosyltransferase (EC 2.5.1.17). Genes: CLV55_101363 (A0A328YRA5)
  2 cob(II)yrinate a,c diamide + reduced [electron-transfer flavoprotein] + 2 ATP = 2 adenosylcob(III)yrinate a,c-diamide + 2 triphosphate + oxidized [electron-transfer flavoprotein] + 3 H(+) [RHEA:11528]
  2 cob(II)alamin + reduced [electron-transfer flavoprotein] + 2 ATP = 2 adenosylcob(III)alamin + 2 triphosphate + oxidized [electron-transfer flavoprotein] + 3 H(+) [RHEA:28671]
